Organism: Oryza brachyantha
Source: MapMan bin assignment (PLAZA 5.0)

Genes assigned to this bin (2):
- LOC102707264 (dihydrolipoyl dehydrogenase, mitochondrial-like)
- OB01G23500

MapMan bin: Amino acid metabolism > degradation > branched-chain amino acid > branched-chain alpha-keto acid dehydrogenase complex > dihydrolipoamide dehydrogenase component E3
Identifier: 4.2.7.2.3
Parent bin: Amino acid metabolism > degradation > branched-chain amino acid > branched-chain alpha-keto acid dehydrogenase complex
